Pyrimidine degradation in Actinomyces naeslundii FDAARGOS 1037

Genome GCF_016127855.1 (Actinomycetota); 6 of 7 orthologous groups present.

- SsuD, Pyrimidine monooxygenase RutA (COG2141; EC 1.14.99.46): I6H94_RS02980 (WP_043539298.1, 382 aa), I6H94_RS04155 (WP_003781061.1, 372 aa), I6H94_RS04235 (WP_198482880.1, 355 aa), I6H94_RS05350 (WP_003780383.1, 350 aa)
- PncA, Ureidoacrylate amidohydrolase (COG1335; EC 3.5.1.110): I6H94_RS01080 (WP_003780647.1, 200 aa), I6H94_RS05535 (WP_003784974.1, 214 aa)
- RidA, Enamine deaminase RidA (COG0251; EC 3.5.99.10): I6H94_RS06095 (WP_004564660.1, 132 aa)
- NfnB, Malonic semialdehyde reductase (COG0778; EC 1.1.1.298): I6H94_RS02895 (WP_003785605.1, 215 aa), I6H94_RS02915 (WP_043539066.1, 239 aa), I6H94_RS07475 (WP_003780100.1, 212 aa)
- YdfG, 3-hydroxy acid dehydrogenase (COG4221; 1.1.1.298;EC 1.1.1.381): I6H94_RS02155 (WP_043539275.1, 260 aa)
- UraA, Xanthine/uracil permease (COG2233): I6H94_RS05755 (WP_003785235.1, 486 aa)
Not found in this genome: RutF (COG1853)
